EMBL GEMs Streptomyces lydicus 103: Glyoxylate Metabolism
Organism: Streptomyces lydicus 103
4 reactions and 4 genes.
The model file names no subsystems; reactions are grouped by the subsystem or pathway that their identifiers have in BiGG, VMH, KEGG or MetaCyc, so a group may be only a fragment of its pathway.

1. Glyoxalate carboligase, EC 4.1.1.47
   2 Glyoxylate + H+ → 2-Hydroxy-3-oxopropanoate + CO2  (cytosol)
   Genes: WP_069574088.1 or WP_099055441.1

2. Glycerate kinase, EC 2.7.1.31
   ATP + (R)-Glycerate → 3-Phospho-D-glycerate + ADP + H+  (cytosol)
   Genes: WP_069571084.1

3. Glycolate dehydrogenase (NAD), EC 1.1.1.79
   Glyoxylate + H+ + NADH → Glycolate + NAD+  (cytosol)
   Genes: WP_069573336.1

4. OXACOAL, EC 6.2.1.8
   ATP + CoA + Oxalate → AMP + Oxalyl-CoA + Diphosphate  (cytosol)